MapMan bin: Photosynthesis > carbon dioxide-bicarbonate interconversion > alpha-type carbonic anhydrase
Species: Citrus clementina
Database: MapMan bin assignment (PLAZA 5.0)
Identifier: 1.5.1
Parent bin: Photosynthesis > carbon dioxide-bicarbonate interconversion

Genes assigned to this bin (5):
- LOC18032104 (alpha carbonic anhydrase 4)
- LOC18033599 (alpha carbonic anhydrase 7)
- LOC18034537 (alpha carbonic anhydrase 7)
- LOC18039560 (alpha carbonic anhydrase 1, chloroplastic)
- LOC18042249 (alpha carbonic anhydrase 7)
